UDP-N-acetyl-alpha-D-glucosamine biosynthesis in Nitratireductor pacificus pht-3B

Class: Nucleotide-sugar biosynthesis. Proteins placed by automatic annotation (unreviewed entries).

Sub-pathway: UDP-N-acetyl-alpha-D-glucosamine from N-acetyl-alpha-D-glucosamine 1-phosphate
Step 1 of 1: UDP-N-acetylglucosamine diphosphorylase (EC 2.7.7.23); glucosamine-1-phosphate N-acetyltransferase (EC 2.3.1.157). Genes: glmU (NA2_17394, K2M927)
  N-acetyl-alpha-D-glucosamine 1-phosphate + UTP + H(+) = UDP-N-acetyl-alpha-D-glucosamine + diphosphate [RHEA:13509]
  alpha-D-glucosamine 1-phosphate + acetyl-CoA = N-acetyl-alpha-D-glucosamine 1-phosphate + CoA + H(+) [RHEA:13725]
